Path2Models BMID000000141163: Histidine metabolism
Organism: Serratia plymuthica (strain AS9)
15 reactions and 13 genes.
The model assigns no subsystems; reactions are grouped by the KEGG pathway of their KEGG reaction, so a group may be only a fragment of its pathway. Arrows are two-way because the pipeline did not curate directions.

reaction | equation | compartment | EC | gene rule | PMID
MNXR55662_i: 4-imidazolone-5-propanoate amidohydrolase | H(+) + H2O + 4-Imidazolone-5-propanoate ⇌ H(+) + N-formimidoyl-L-glutamate(1-) | intracellular | 3.5.2.7 | hutI | -
MNXR33152_i: N-Formimino-L-glutamate formiminohydrolase | H2O + N-formimidoyl-L-glutamate(1-) ⇌ formamide + L-glutamate | intracellular | 3.5.3.8 | hutG | -
MNXR31722_i: 5-Amino-2-oxopentanoate:2-oxoglutarate aminotransferase | 3-(imidazol-4-yl)-2-oxopropyl phosphate(2-) + L-glutamate ⇌ L-histidinol phosphate(1-) + 2-oxoglutarate | intracellular | 2.6.1.9 | hisC or hisC | -
MNXR2969_i: L-Histidinol-phosphate phosphohydrolase | L-histidinol(1+) + phosphate ⇌ L-histidinol phosphate(1-) + H2O | intracellular | 3.1.3.15 | hisB | -
MNXR31741_i: R04558 | H(+) + D-erythro-1-(imidazol-4-yl)glycerol 3-phosphate(2-) + 5-amino-1-(5-phospho-D-ribosyl)imidazole-4-carboxamide(2-) + L-glutamate ⇌ 5-[(5-phospho-1-deoxy-D-ribulos-1-ylimino)methylamino]-1-(5-phospho-D-ribosyl)imidazole-4-carboxamide + L-glutamine zwitterion | intracellular | 2.4.2.-, 4.1.3.- | hisF or hisH | -
MNXR4439_i: N-(5'-Phospho-D-ribosylformimino)-5-amino-1- (5''-phospho-D-ribosyl)-4-imidazolecarboxamide ketol-isomerase | 1-(5-phospho-D-ribosyl)-5-[(5-phospho-D-ribosylamino)methylideneamino]imidazole-4-carboxamide(4-) ⇌ 5-[(5-phospho-1-deoxy-D-ribulos-1-ylimino)methylamino]-1-(5-phospho-D-ribosyl)imidazole-4-carboxamide | intracellular | 5.3.1.16 | hisA | -
MNXR32839_i: 5-Formiminotetrahydrofolate:L-glutamate N-formiminotransferase | L-glutamate + 5-formimidoyltetrahydrofolate(2-) ⇌ N-formimidoyl-L-glutamate(1-) + (6S)-5,6,7,8-tetrahydrofolate | intracellular | 2.1.2.5, 4.3.1.4 | hutG | -
MNXR56038_i: 4,5-Dihydro-4-oxo-5-imidazolepropanoate hydro-lyase | H(+) + 4-Imidazolone-5-propanoate ⇌ H(+) + H2O + trans-urocanate | intracellular | 4.2.1.49 | hutU | -
MNXR2963_i: L-histidine ammonia-lyase (urocanate-forming) | NH4(+) + trans-urocanate ⇌ L-histidine zwitterion | intracellular | 4.3.1.3 | hutH or SERAS9_RS16605 | -
MNXR59227_i: L-histidinal:NAD+ oxidoreductase | H2O + L-histidinal + NAD(+) ⇌ 2 H(+) + NADH(2-) + L-histidine zwitterion | intracellular | 1.1.1.23 | hisD or hisD | -
MNXR58251_i: L-Histidinol:NAD+ oxidoreductase | H(+) + NADH(2-) + L-histidinal ⇌ L-histidinol(1+) + NAD(+) | intracellular | 1.1.1.23 | hisD or hisD | -
MNXR55088_i: 1-(5-phospho-D-ribosyl)-ATP:diphosphate phospho-alpha-D-ribosyl-transferase | ATP + 5-phosphoribosyl diphosphate ⇌ diphosphate(3-) + 1-(5-phospho-D-ribosyl)-ATP | intracellular | 2.4.2.17 | hisG | -
MNXR4426_i: Phosphoribosyl-ATP pyrophosphohydrolase | H(+) + diphosphate(3-) + 1-(5-phosphoribosyl)-5'-AMP ⇌ 1-(5-phospho-D-ribosyl)-ATP + H2O | intracellular | 3.6.1.31 | hisIE | -
MNXR3090_i: D-erythro-1-(Imidazol-4-yl)glycerol 3-phosphate hydro-lyase | 3-(imidazol-4-yl)-2-oxopropyl phosphate(2-) + H2O ⇌ D-erythro-1-(imidazol-4-yl)glycerol 3-phosphate(2-) | intracellular | 4.2.1.19 | hisB | -
MNXR4424_i: 1-(5-phospho-D-ribosyl)-AMP 1,6-hydrolase | 1-(5-phospho-D-ribosyl)-5-[(5-phospho-D-ribosylamino)methylideneamino]imidazole-4-carboxamide(4-) ⇌ 1-(5-phosphoribosyl)-5'-AMP + H2O | intracellular | 3.5.4.19 | hisIE | -

Genes: hutG, hutI, hutU, hutH, SERAS9_RS16605, hisG, hisD, hisB, hisC, hisA, hisIE, hisF, hisH